Target: ABL1
Organism: Homo sapiens
Evidence: text mining, prediction, high-throughput screens or automatic expansion of pathway diagrams; not curated as such by hand
Identifier: P00519
Protein name: Tyrosine-protein kinase ABL1

Text-mined or predicted regulation:
1. GSK3B (Glycogen synthase kinase-3 beta) acts on ABL1 [NetworKIN; PMID 17570479]
2. HP (Haptoglobin) acts on ABL1 [Sparser; PMID 30704478]
3. INSR (Insulin receptor) acts on ABL1 [NetworKIN; PMID 17570479]
4. MAPK8 (Mitogen-activated protein kinase 8) acts on ABL1 [NetworKIN; PMID 17570479]
5. PLK1 (Serine/threonine-protein kinase PLK1) acts on ABL1 [Sparser; PMID 20679239]
6. IRF8 (Interferon regulatory factor 8) induces transcription of ABL1 [ExTRI; PMID 14656881, 20237505, 24753251]
7. MYC (Myc proto-oncogene protein) induces transcription of ABL1 [ExTRI; PMID 19602047, 21400515, 23029531]
8. EGR1 (Early growth response protein 1) induces transcription of ABL1 [ExTRI, PAZAR, DoRothEA confidence D; PMID 11316810, 20690147]
9. FOSB+JUN complex induces transcription of ABL1 [ExTRI; PMID 11514578, 7678251]
10. FOSB+JUNB complex induces transcription of ABL1 [ExTRI; PMID 11514578, 7678251]
11. FOSB+JUND complex induces transcription of ABL1 [ExTRI; PMID 11514578, 7678251]
12. FOSL1+JUN complex induces transcription of ABL1 [ExTRI; PMID 11514578, 7678251]
13. FOSL1+JUNB complex induces transcription of ABL1 [ExTRI; PMID 11514578, 7678251]
14. FOSL1+JUND complex induces transcription of ABL1 [ExTRI; PMID 11514578, 7678251]
15. FOSL2+JUN complex induces transcription of ABL1 [ExTRI; PMID 11514578, 7678251]
16. FOSL2+JUNB complex induces transcription of ABL1 [ExTRI; PMID 11514578, 7678251]
17. FOSL2+JUND complex induces transcription of ABL1 [ExTRI; PMID 11514578, 7678251]
18. FOS+JUN complex induces transcription of ABL1 [ExTRI; PMID 11514578, 7678251]
19. FOS+JUNB complex induces transcription of ABL1 [ExTRI; PMID 11514578, 7678251]
20. FOS+JUND complex induces transcription of ABL1 [ExTRI; PMID 11514578, 7678251]
21. JUN complex induces transcription of ABL1 [ExTRI; PMID 11514578, 7678251]
22. JUN (Transcription factor Jun) induces transcription of ABL1 [ENCODE-proximal, ExTRI; PMID 15145216, 9746785]
23. JUNB complex induces transcription of ABL1 [ExTRI; PMID 11514578, 7678251]
24. JUNB+JUND complex induces transcription of ABL1 [ExTRI; PMID 11514578, 7678251]
25. JUND complex induces transcription of ABL1 [ExTRI; PMID 11514578, 7678251]
26. JUN+JUNB complex induces transcription of ABL1 [ExTRI; PMID 11514578, 7678251]
27. JUN+JUND complex induces transcription of ABL1 [ExTRI; PMID 11514578, 7678251]
28. NFKB1 complex induces transcription of ABL1 [ExTRI; PMID 21625221, 7678251]
29. NFKB1+NFKB2 complex induces transcription of ABL1 [ExTRI; PMID 21625221, 7678251]
30. NFKB1+REL complex induces transcription of ABL1 [ExTRI; PMID 21625221, 7678251]
31. NFKB1+RELA complex induces transcription of ABL1 [ExTRI; PMID 21625221, 7678251]
32. NFKB1+RELB complex induces transcription of ABL1 [ExTRI; PMID 21625221, 7678251]
33. NFKB2 complex induces transcription of ABL1 [ExTRI; PMID 21625221, 7678251]
34. NFKB2+REL complex induces transcription of ABL1 [ExTRI; PMID 21625221, 7678251]
35. NFKB2+RELA complex induces transcription of ABL1 [ExTRI; PMID 21625221, 7678251]
36. NFKB2+RELB complex induces transcription of ABL1 [ExTRI; PMID 21625221, 7678251]
37. REL complex induces transcription of ABL1 [ExTRI; PMID 21625221, 7678251]
38. RELA complex induces transcription of ABL1 [ExTRI; PMID 21625221, 7678251]
39. RELA+RELB complex induces transcription of ABL1 [ExTRI; PMID 21625221, 7678251]
40. RELB complex induces transcription of ABL1 [ExTRI; PMID 21625221, 7678251]
41. REL+RELA complex induces transcription of ABL1 [ExTRI; PMID 21625221, 7678251]
42. REL+RELB complex induces transcription of ABL1 [ExTRI; PMID 21625221, 7678251]
43. TP53 (Cellular tumor antigen p53) induces transcription of ABL1 [ExTRI, PAZAR, DoRothEA confidence D; PMID 7651743, 9037071]
44. BCL6 (B-cell lymphoma 6 protein) induces transcription of ABL1 [ExTRI; PMID 19268365]
45. CUX1 (Homeobox protein cut-like 1) induces transcription of ABL1 [ExTRI; PMID 16291747]
46. CUX1 (Protein CASP) induces transcription of ABL1 [ExTRI; PMID 16291747]
47. ESR1 (Estrogen receptor) induces transcription of ABL1 [ExTRI; PMID 20101225]
48. GFI1 (Zinc finger protein Gfi-1) induces transcription of ABL1 [ExTRI; PMID 21570500]
49. HHEX (Hematopoietically-expressed homeobox protein HHEX) induces transcription of ABL1 [ExTRI; PMID 22874537]
50. HIF1A (Hypoxia-inducible factor 1-alpha) induces transcription of ABL1 [ExTRI; PMID 12393646]
51. HR (Lysine-specific demethylase hairless) induces transcription of ABL1 [ExTRI; PMID 11734654]
52. KAT5 (Histone acetyltransferase KAT5) induces transcription of ABL1 [ExTRI; PMID 23444400]
53. PAX5 (Paired box protein Pax-5) induces transcription of ABL1 [ExTRI; PMID 22858985]
54. RELA (Transcription factor p65) induces transcription of ABL1 [ExTRI; PMID 9393872]
55. RUNX1 (Runt-related transcription factor 1) induces transcription of ABL1 [ExTRI, PAZAR, DoRothEA confidence D; PMID 19229297]
56. SALL2 (Sal-like protein 2) induces transcription of ABL1 [ExTRI; PMID 11734654]
57. SATB1 (DNA-binding protein SATB1) induces transcription of ABL1 [ExTRI; PMID 22998183]
58. SP1 (Transcription factor Sp1) induces transcription of ABL1 [ExTRI; PMID 7678251]
59. SPI1 (Transcription factor PU.1) induces transcription of ABL1 [ExTRI; PMID 7678251]
60. STAT1 (Signal transducer and activator of transcription 1-alpha/beta) induces transcription of ABL1 [ENCODE-proximal, ExTRI, PAZAR, DoRothEA confidence D; PMID 21935931]
61. STAT5A (Signal transducer and activator of transcription 5A) induces transcription of ABL1 [ExTRI; PMID 24753251]
62. TBX21 (T-box transcription factor TBX21) induces transcription of ABL1 [ExTRI; PMID 21690296]
63. TFAP2A (Transcription factor AP-2-alpha) induces transcription of ABL1 [ExTRI; PMID 7678251]
64. ZNF263 (Zinc finger protein 263) regulates transcription of ABL1 [ENCODE-proximal, PAZAR, DoRothEA confidence D; PMID 19887448]
65. Transcription factors without a cited paper, each regulates transcription of ABL1: ARID2, GATA1, HBP1, MAFF, NR2F2, TBP, THAP1, USF1, ZHX1, ZHX2, ZNF143, ZNF384 [ReMap, DoRothEA confidence D]; ATF3, BCL3, BDP1, BRF1, BRF2, EP300, FOSL1, GTF2F1, HDAC2, IRF1, MAFK, NELFE, NR2C2, NRF1, RAD21, SIRT6, SMARCA4, SMARCB1, SMC3, TRIM28, USF2, XRCC4, ZBTB33, ZNF274 [ENCODE-proximal]; CEBPA, CTCF, E2F1, E2F4, FOS, GATA3, HNF4A, MITF, SOX2, TFAP2C [PAZAR, DoRothEA confidence D]; ETS1, VDR [PAZAR, ReMap, DoRothEA confidence B]; GATA2 [ENCODE-proximal, PAZAR, DoRothEA confidence D]; MAFG, TWIST1 [ARACNe-GTEx, ReMap, DoRothEA confidence C]; SETDB1 [ENCODE-proximal, ReMap, DoRothEA confidence D]
66. Phosphorylation at Ser180 by PLK1 [Sparser; PMID 20679239]
67. Phosphorylation at Tyr226 by BLK [NCI-PID; PMID 11847100, 16076903, 16787943]; YES1 [NCI-PID; PMID 11847100, 16076903, 16787943]; LCK [NCI-PID; PMID 11847100, 16076903, 16787943]; FGR [NCI-PID; PMID 11847100, 16076903, 16787943]; PTPN13 [REACH; PMID 28924170]; HP [Sparser; PMID 30704478]
68. Phosphorylation at Tyr393 by BLK [NCI-PID; PMID 11847100, 16076903, 16787943]; YES1 [NCI-PID; PMID 11847100, 16076903, 16787943]; LCK [NCI-PID; PMID 11847100, 16076903, 16787943]; FGR [NCI-PID; PMID 11847100, 16076903, 16787943]; PLCG1 [NCI-PID; PMID 12652307]; ABI1 [REACH; PMID 23740246]; HP [Sparser; PMID 30704478]; INSR [KEA; PMID 17570479]
69. Phosphorylation at Tyr412 by LCK [KEA; PMID 17570479]; INSR [KEA; PMID 17570479]
70. Phosphorylation at Ser446 by PRKDC [KEA; PMID 17570479]
71. Phosphorylation at Ser569 by MAPK8 [KEA; PMID 17570479]
72. Phosphorylation at Thr735 by ABL1 [Sparser; PMID 30704478]; HP [Sparser; PMID 30704478]; MUC1 [REACH; PMID 19556858]